Alanine, aspartate and glutamate metabolism in Aeromonas bestiarum
Subsystem of Aeromonas_bestiarum_S25_bc25__testmultiplegenomes_RAST_fbamodel_SEED_model (TheMEMOLab/SalmonMicrobialGenomeAtlas_SMGA), a genome-scale metabolic model of Aeromonas bestiarum. It holds 20 reactions and 40 genes.
The model file names no subsystems; reactions are grouped by the subsystem or pathway that their identifiers have in BiGG, VMH, KEGG or MetaCyc, so a group may be only a fragment of its pathway.

1. Succinate-semialdehyde:NADP+ oxidoreductase (rxn00509_c0), EC 1.2.1.16, 1.2.1.79
   H2O + NADP + 4-Oxobutanoate -> NADPH + Succinate + 2 H+  (cytosol_0)
   Genes: Aeromonas_bestiarum_S25_bc25__testmultiplegenomes.RAST.CDS.1532

2. Carbon dioxide ammonia ligase ADP forming carbamate phosphorylating (rxn00113_c0), EC 6.3.4.16, 6.3.4.16-
   H2O + 2 ATP + CO2 + NH3 -> 2 ADP + Phosphate + 3 H+ + Carbamoylphosphate  (cytosol_0)
   Genes: Aeromonas_bestiarum_S25_bc25__testmultiplegenomes.RAST.CDS.981

3. L-Alanine:NAD+ oxidoreductase (deaminating) (rxn00278_c0), EC 1.4.1.1
   H2O + NAD + L-Alanine <-> NADH + NH3 + Pyruvate + H+  (cytosol_0)
   Genes: Aeromonas_bestiarum_S25_bc25__testmultiplegenomes.RAST.CDS.4692 or Aeromonas_bestiarum_S25_bc25__testmultiplegenomes.RAST.CDS.2259

4. L-Alanine:2-oxoglutarate aminotransferase (rxn00191_c0), EC 2.6.1.2
   2-Oxoglutarate + L-Alanine <-> Pyruvate + L-Glutamate  (cytosol_0)
   Genes: Aeromonas_bestiarum_S25_bc25__testmultiplegenomes.RAST.CDS.2907

5. L glutamine D fructose 6 phosphate isomerase deaminating (rxn00555_c0), EC 2.6.1.16
   L-Glutamine + D-fructose-6-phosphate <-> L-Glutamate + D-Glucosamine phosphate  (cytosol_0)
   Genes: Aeromonas_bestiarum_S25_bc25__testmultiplegenomes.RAST.CDS.157

6. L-Glutamate:NAD+ oxidoreductase (deaminating) (rxn00182_c0), EC 1.4.1.2, 1.4.1.3, 1.4.1.4
   H2O + NAD + L-Glutamate <-> NADH + NH3 + 2-Oxoglutarate + H+  (cytosol_0)
   Genes: Aeromonas_bestiarum_S25_bc25__testmultiplegenomes.RAST.CDS.2541

7. L-Glutamate:NADP+ oxidoreductase (deaminating) (rxn00184_c0), EC 1.4.1.3, 1.4.1.4
   H2O + NADP + L-Glutamate <-> NADPH + NH3 + 2-Oxoglutarate + H+  (cytosol_0)
   Genes: (Aeromonas_bestiarum_S25_bc25__testmultiplegenomes.RAST.CDS.279 or Aeromonas_bestiarum_S25_bc25__testmultiplegenomes.RAST.CDS.300 or Aeromonas_bestiarum_S25_bc25__testmultiplegenomes.RAST.CDS.4728 or Aeromonas_bestiarum_S25_bc25__testmultiplegenomes.RAST.CDS.299 or Aeromonas_bestiarum_S25_bc25__testmultiplegenomes.RAST.CDS.4729 or Aeromonas_bestiarum_S25_bc25__testmultiplegenomes.RAST.CDS.3052 or Aeromonas_bestiarum_S25_bc25__testmultiplegenomes.RAST.CDS.218 or Aeromonas_bestiarum_S25_bc25__testmultiplegenomes.RAST.CDS.1591 or Aeromonas_bestiarum_S25_bc25__testmultiplegenomes.RAST.CDS.4507) or Aeromonas_bestiarum_S25_bc25__testmultiplegenomes.RAST.CDS.3053 or Aeromonas_bestiarum_S25_bc25__testmultiplegenomes.RAST.CDS.1758

8. L-Aspartate:2-oxoglutarate aminotransferase (rxn00260_c0), EC 2.6.1.1
   2-Oxoglutarate + L-Aspartate <-> L-Glutamate + Oxaloacetate  (cytosol_0)
   Genes: Aeromonas_bestiarum_S25_bc25__testmultiplegenomes.RAST.CDS.4011 or (Aeromonas_bestiarum_S25_bc25__testmultiplegenomes.RAST.CDS.766 or Aeromonas_bestiarum_S25_bc25__testmultiplegenomes.RAST.CDS.767) or (Aeromonas_bestiarum_S25_bc25__testmultiplegenomes.RAST.CDS.3147 or Aeromonas_bestiarum_S25_bc25__testmultiplegenomes.RAST.CDS.4125 or Aeromonas_bestiarum_S25_bc25__testmultiplegenomes.RAST.CDS.4306)

9. L-Glutamate:ammonia ligase (ADP-forming) (rxn00187_c0), EC 6.3.1.2
   ATP + NH3 + L-Glutamate -> ADP + Phosphate + L-Glutamine + H+  (cytosol_0)
   Genes: Aeromonas_bestiarum_S25_bc25__testmultiplegenomes.RAST.CDS.4660 or Aeromonas_bestiarum_S25_bc25__testmultiplegenomes.RAST.CDS.308

10. L-aspartate:L-glutamine amido-ligase (AMP-forming) (rxn00416_c0), EC 6.3.5.4
   H2O + ATP + L-Aspartate + L-Glutamine -> PPi + AMP + L-Glutamate + 2 H+ + L-Asparagine  (cytosol_0)
   Genes: Aeromonas_bestiarum_S25_bc25__testmultiplegenomes.RAST.CDS.2944

11. L glutamate 1 carboxy lyase 4 aminobutanoate forming (rxn00194_c0), EC 4.1.1.15
   L-Glutamate + H+ -> CO2 + GABA  (cytosol_0)
   Genes: Aeromonas_bestiarum_S25_bc25__testmultiplegenomes.RAST.CDS.4022

12. L-Glutamate:NADP+ oxidoreductase (transaminating) (rxn00085_c0), EC 1.4.1.13
   NADP + 2 L-Glutamate <-> NADPH + 2-Oxoglutarate + L-Glutamine + H+  (cytosol_0)
   Genes: (Aeromonas_bestiarum_S25_bc25__testmultiplegenomes.RAST.CDS.3052 or Aeromonas_bestiarum_S25_bc25__testmultiplegenomes.RAST.CDS.218 or Aeromonas_bestiarum_S25_bc25__testmultiplegenomes.RAST.CDS.1591 or Aeromonas_bestiarum_S25_bc25__testmultiplegenomes.RAST.CDS.4507 or Aeromonas_bestiarum_S25_bc25__testmultiplegenomes.RAST.CDS.279 or Aeromonas_bestiarum_S25_bc25__testmultiplegenomes.RAST.CDS.300 or Aeromonas_bestiarum_S25_bc25__testmultiplegenomes.RAST.CDS.4728 or Aeromonas_bestiarum_S25_bc25__testmultiplegenomes.RAST.CDS.299 or Aeromonas_bestiarum_S25_bc25__testmultiplegenomes.RAST.CDS.4729) and Aeromonas_bestiarum_S25_bc25__testmultiplegenomes.RAST.CDS.3053

13. L-Glutamine amidohydrolase (rxn00189_c0), EC 3.5.1.2, 3.5.1.38, 6.3.5.4
   H2O + L-Glutamine -> NH3 + L-Glutamate  (cytosol_0)
   Genes: Aeromonas_bestiarum_S25_bc25__testmultiplegenomes.RAST.CDS.4006 or Aeromonas_bestiarum_S25_bc25__testmultiplegenomes.RAST.CDS.3073 or Aeromonas_bestiarum_S25_bc25__testmultiplegenomes.RAST.CDS.846 or Aeromonas_bestiarum_S25_bc25__testmultiplegenomes.RAST.CDS.3074

14. S 1 pyrroline 5 carboxylate NADP plus oxidoreductase (rxn00504_c0), EC 1.5.1.12
   2 H2O + NADP + 1-Pyrroline-5-carboxylate <-> NADPH + L-Glutamate + H+  (cytosol_0)
   Genes: Aeromonas_bestiarum_S25_bc25__testmultiplegenomes.RAST.CDS.937

15. L-Asparagine amidohydrolase (rxn00342_c0), EC 3.5.1.1, 3.5.1.38
   H2O + L-Asparagine -> NH3 + L-Aspartate  (cytosol_0)
   Genes: Aeromonas_bestiarum_S25_bc25__testmultiplegenomes.RAST.CDS.3904 or Aeromonas_bestiarum_S25_bc25__testmultiplegenomes.RAST.CDS.4365

16. L-Aspartic acid:oxygen oxidoreductase (deaminating) (rxn00262_c0), EC 1.4.3.16, 1.4.3.2
   H2O + O2 + L-Aspartate -> NH3 + H2O2 + Oxaloacetate  (cytosol_0)
   Genes: Aeromonas_bestiarum_S25_bc25__testmultiplegenomes.RAST.CDS.954

17. L-Aspartate:ammonia ligase (AMP-forming) (rxn00340_c0), EC 6.3.1.1, 6.3.5.4
   ATP + NH3 + L-Aspartate -> PPi + AMP + 2 H+ + L-Asparagine  (cytosol_0)
   Genes: Aeromonas_bestiarum_S25_bc25__testmultiplegenomes.RAST.CDS.391

18. L-Citrulline:L-aspartate ligase (AMP-forming) (rxn01434_c0), EC 6.3.4.5
   ATP + L-Aspartate + Citrulline -> PPi + AMP + 2 H+ + L-Argininosuccinate  (cytosol_0)
   Genes: Aeromonas_bestiarum_S25_bc25__testmultiplegenomes.RAST.CDS.735

19. 2 Nomega L argininosuccinate arginine lyase fumarate forming (rxn00802_c0), EC 4.3.2.1
   L-Argininosuccinate <-> L-Arginine + Fumarate  (cytosol_0)
   Genes: Aeromonas_bestiarum_S25_bc25__testmultiplegenomes.RAST.CDS.736

20. L-Aspartate ammonia-lyase (rxn00347_c0), EC 3.5.1.38, 4.3.1.1
   L-Aspartate <-> NH3 + Fumarate  (cytosol_0)
   Genes: Aeromonas_bestiarum_S25_bc25__testmultiplegenomes.RAST.CDS.1015